One subsystem of EMBL GEMs Lactobacillus alimentarius DSM 20249, a genome-scale metabolic model of Lactobacillus alimentarius DSM 20249: 40 reactions and 1 gene.
The model file names no subsystems; reactions are grouped by the subsystem or pathway that their identifiers have in BiGG, VMH, KEGG or MetaCyc, so a group may be only a fragment of its pathway.

1. LalaDgluMdap (tripeptide) transport via diffusion (extracellular to periplasm)
   L-alanine-D-glutamate-meso-2,6-diaminoheptanedioate [extracellular space] <=> L-alanine-D-glutamate-meso-2,6-diaminoheptanedioate [periplasm]

2. LalaDgluMdapDala (pentapeptide) transport via diffusion (extracellular to periplasm)
   L-alanine-D-glutamate-meso-2,6-diaminoheptanedioate-D-alanine [extracellular space] <=> L-alanine-D-glutamate-meso-2,6-diaminoheptanedioate-D-alanine [periplasm]

3. N-acetylmuramate transport via diffusion (extracellular to periplasm)
   N-Acetylmuramate [extracellular space] => N-Acetylmuramate [periplasm]

4. D-alanyl-D-alanine (DalaDala) transport via diffusion (extracellular to periplasm)
   D-Alanyl-D-alanine [extracellular space] <=> D-Alanyl-D-alanine [periplasm]

5. L-alanine transport via diffusion (extracellular to periplasm)
   L-Alanine [extracellular space] <=> L-Alanine [periplasm]

6. GlcNAc-anhMurNAc transport via diffusion (extracellular to periplasm)
   N-Acetyl-D-glucosamine(anhydrous)N-Acetylmuramic acid [extracellular space] <=> N-Acetyl-D-glucosamine(anhydrous)N-Acetylmuramic acid [periplasm]

7. L-arabinose transport via diffusion (extracellular to periplasm)
   L-Arabinose [extracellular space] <=> L-Arabinose [periplasm]

8. L-aspartate transport via diffusion (extracellular to periplasm)
   L-Aspartate [extracellular space] <=> L-Aspartate [periplasm]

9. Beta-alanine transport via diffusion (extracellular to periplasm)
   Beta-Alanine [extracellular space] <=> Beta-Alanine [periplasm]

10. Calcium (Ca+2) transport via diffusion (extracellular to periplasm), EC 3.6.3.8
   Calcium [extracellular space] <=> Calcium [periplasm]

11. Cadmium (Cd+2) transport via diffusion (extracellular to periplasm)
   Cadmium [extracellular space] <=> Cadmium [periplasm]

12. Cellobiose transport transport via diffusion extracellular to periplasm
   Cellobiose [extracellular space] <=> Cellobiose [periplasm]
   Genes: WP_057736929.1

13. Cellobiose transport via permease
   Cellobiose [periplasm] => Cellobiose [cytosol]

14. Chloride (Cl-1) transport via diffusion (extracellular to periplasm)
   Chloride [extracellular space] <=> Chloride [periplasm]

15. Cobalt (Co+2) transport via diffusion (extracellular to periplasm)
   Co2+ [extracellular space] <=> Co2+ [periplasm]

16. L-carnitine transport via diffusion (extracellular to periplasm)
   L-Carnitine [extracellular space] <=> L-Carnitine [periplasm]

17. Copper (Cu+1) transport via diffusion (extracellular to periplasm)
   Cu+ [extracellular space] <=> Cu+ [periplasm]

18. D-arabinose transport via diffusion (extracellular to periplasm)
   D Arabinose [extracellular space] <=> D Arabinose [periplasm]
   Genes: WP_057736929.1

19. D-serine transport via diffusion (extracellular to periplasm)
   D-Serine [extracellular space] <=> D-Serine [periplasm]

20. Fructose 6-phosphate transport via diffusion (extracellular to periplasm)
   D-Fructose 6-phosphate [extracellular space] <=> D-Fructose 6-phosphate [periplasm]

21. Formaldehyde transport via diffusion (extracellular to periplasm)
   Formaldehyde [extracellular space] <=> Formaldehyde [periplasm]

22. Iron (II) transport via diffusion (extracellular to periplasm)
   Fe2+ [extracellular space] <=> Fe2+ [periplasm]

23. Glycero-3-phosphoethanolamine transport via diffusion (extracellular to periplasm)
   Sn-Glycero-3-phosphoethanolamine [extracellular space] <=> Sn-Glycero-3-phosphoethanolamine [periplasm]

24. Glucose 6-phosphate transport via diffusion (extracellular to periplasm)
   D-Glucose 6-phosphate [extracellular space] <=> D-Glucose 6-phosphate [periplasm]

25. D-glucosamine 6-phosphate transport via diffusion (extracellular to periplasm)
   D-Glucosamine 6-phosphate [extracellular space] <=> D-Glucosamine 6-phosphate [periplasm]

26. Glycine transport via diffusion (extracellular to periplasm)
   Glycine [extracellular space] <=> Glycine [periplasm]

27. H2O transport via diffusion (extracellular to periplasm)
   H2O [extracellular space] <=> H2O [periplasm]
   Genes: none (spontaneous)

28. Potassium transport via diffusion (extracellular to periplasm)
   Potassium [extracellular space] <=> Potassium [periplasm]

29. L-lysine transport via diffusion (extracellular to periplasm)
   L-Lysine [extracellular space] <=> L-Lysine [periplasm]

30. Mannose 6-phosphate transport via diffusion (extracellular to periplasm)
   D-Mannose 6-phosphate [extracellular space] <=> D-Mannose 6-phosphate [periplasm]

31. 2-O-alpha-mannosyl-D-glycerate transport via diffusion (extracellular to periplasm)
   2(alpha-D-Mannosyl)-D-glycerate [extracellular space] <=> 2(alpha-D-Mannosyl)-D-glycerate [periplasm]

32. Melibiose transport via diffusion (extracellular to periplasm)
   Melibiose [extracellular space] <=> Melibiose [periplasm]

33. Magnesium (Mg+2) transport via diffusion (extracellular to periplasm)
   Magnesium [extracellular space] <=> Magnesium [periplasm]

34. S-methyl-L-methionine transport via diffusion (extracellular to periplasm)
   S-Methyl-L-methionine [extracellular space] <=> S-Methyl-L-methionine [periplasm]

35. Manganese (Mn+2) transport via diffusion (extracellular to periplasm)
   Mn2+ [extracellular space] <=> Mn2+ [periplasm]

36. Ammonia transport via diffusion (extracellular to periplasm)
   Ammonium [extracellular space] <=> Ammonium [periplasm]
   Genes: none (spontaneous)

37. Nitrite transport via diffusion (extracellular to periplasm)
   Nitrite [extracellular space] <=> Nitrite [periplasm]

38. Putrescine transport via diffusion (extracellular to periplasm)
   Putrescine [extracellular space] <=> Putrescine [periplasm]

39. Pyruvate transport via diffusion (extracellular to periplasm)
   Pyruvate [extracellular space] <=> Pyruvate [periplasm]

40. Salicin transport transport via diffusion extracellular to periplasm
   Salicin [extracellular space] <=> Salicin [periplasm]
   Genes: WP_057736929.1

Subsystem: Transport, Outer Membrane Porin